MapMan bin: Secondary metabolism > terpenoids > carotenoid biosynthesis > apocarotenoids > zaxinone synthase (ZAS)
Species: Calamus simplicifolius
Database: MapMan bin assignment (PLAZA 5.0)
Identifier: 9.1.6.3.3
Parent bin: Secondary metabolism > terpenoids > carotenoid biosynthesis > apocarotenoids

Genes assigned to this bin (3):
- CALSI_Maker00007289
- CALSI_Maker00015445
- CALSI_Maker00021818
